A KEGG organism pathway
Organism: Streptomyces violaceoruber (Prokaryotes > Bacteria > Actinomycetota > Streptomyces)
Genes are placed on KEGG's reference pathway by orthology. The organism may not use every step.

Genes:
- B1H20_25015: Ku protein [K10979]
- B1H20_25010: ATP-dependent DNA ligase [K01971; EC 6.5.1.1]

This pathway is Non-homologous end-joining - Streptomyces violaceoruber.
KEGG pathway svu03450
Class: Genetic Information Processing > Replication and repair
